A KEGG organism pathway
Organism: Benincasa hispida (wax gourd) (Eukaryotes > Plants > Eudicots > Cucumber family)
Derived from the reference map by orthology, which does not show that the pathway is active here.

Reactions
Crotonoyl-CoA => (S)-3-Hydroxybutanoyl-CoA. (S)-3-Hydroxybutanoyl-CoA <=> Crotonoyl-CoA + H2O (R03026, EC 4.2.1.17). Catalysed by enoyl-CoA hydratase: ECHIA (120068458).
Acetoacetyl-CoA => Acetyl-CoA. 2 Acetyl-CoA <=> CoA + Acetoacetyl-CoA (R00238, EC 2.3.1.9). Catalysed by acetyl-CoA C-acetyltransferase: AACT1 (120083208), 120077462.
L-Lysine => N6-(L-1,3-Dicarboxypropyl)-L-lysine. N6-(L-1,3-Dicarboxypropyl)-L-lysine + NADP+ + H2O <=> L-Lysine + 2-Oxoglutarate + NADPH + H+ (R00716, EC 1.5.1.8). Catalysed by alpha-aminoadipic semialdehyde synthase: 120071235.
N6-(L-1,3-Dicarboxypropyl)-L-lysine <=> L-2-Aminoadipate 6-semialdehyde. N6-(L-1,3-Dicarboxypropyl)-L-lysine + NAD+ + H2O <=> L-Glutamate + L-2-Aminoadipate 6-semialdehyde + NADH + H+ (R02313, EC 1.5.1.9). Catalysed by alpha-aminoadipic semialdehyde synthase: 120071235.
L-2-Aminoadipate 6-semialdehyde => L-2-Aminoadipate. L-2-Aminoadipate 6-semialdehyde + NAD+ + H2O <=> L-2-Aminoadipate + NADH + H+ (R03102, EC 1.2.1.31). Catalysed by aldehyde dehydrogenase family 7 member A1: ALDH7B4 (120086160).
L-2-Aminoadipate 6-semialdehyde => L-2-Aminoadipate. L-2-Aminoadipate 6-semialdehyde + NADP+ + H2O <=> L-2-Aminoadipate + NADPH + H+ (R03103, EC 1.2.1.31). Catalysed by aldehyde dehydrogenase family 7 member A1: ALDH7B4.
[Dihydrolipoyllysine-residue succinyltransferase] S-glutaryldihydrolipoyllysine => Glutaryl-CoA. Glutaryl-CoA + Enzyme N6-(dihydrolipoyl)lysine <=> CoA + [Dihydrolipoyllysine-residue succinyltransferase] S-glutaryldihydrolipoyllysine (R02571, EC 2.3.1.61). Catalysed by 2-oxoglutarate dehydrogenase E2 component (dihydrolipoamide succinyltransferase): 120085665.
Enzyme N6-(dihydrolipoyl)lysine => Enzyme N6-(lipoyl)lysine. Enzyme N6-(dihydrolipoyl)lysine + NAD+ <=> Enzyme N6-(lipoyl)lysine + NADH + H+ (R07618, EC 1.8.1.4). Catalysed by dihydrolipoyl dehydrogenase: 120068211, 120068470, 120082158.
L-Pipecolate => (S)-2,3,4,5-Tetrahydropyridine-2-carboxylate. L-Pipecolate + Oxygen <=> (S)-2,3,4,5-Tetrahydropyridine-2-carboxylate + Hydrogen peroxide (R02204, EC 1.5.3.7). Catalysed by sarcosine oxidase / L-pipecolate oxidase: 120085018.
Protein lysine => Protein N6-methyl-L-lysine. Protein lysine + S-Adenosyl-L-methionine <=> Protein N6-methyl-L-lysine + S-Adenosyl-L-homocysteine (R03875, EC 2.1.1.354, 2.1.1.355, 2.1.1.356, 2.1.1.357, 2.1.1.368, 2.1.1.369, 2.1.1.60). Catalysed by [histone H3]-lysine9 N-trimethyltransferase EHMT: 120078619, SUVH4 (120073339), 120090088; [histone H3]-lysine4/36 N-trimethyltransferase SMYD: SDG37 (120068274); [histone H3]-lysine27 N-trimethyltransferase EZH2: SWN (120090993); [histone H3]-lysine36 N-dimethyltransferase SETMAR: SDG20 (120092111); calmodulin-lysine N-methyltransferase: 120074669; [histone H3]-lysine4 N-trimethyltransferase ATXR3: SDG2 (120077724); [histone H3]-lysine9 N-dimethyltransferase: 120072888; [histone H3]-lysine27 N-methyltransferase: ATXR6 (120067963), ATXR5 (120087712).
Protein N6-methyl-L-lysine => Protein N6,N6-dimethyl-L-lysine. S-Adenosyl-L-methionine + Protein N6-methyl-L-lysine <=> S-Adenosyl-L-homocysteine + Protein N6,N6-dimethyl-L-lysine (R04866, EC 2.1.1.354, 2.1.1.355, 2.1.1.356, 2.1.1.357, 2.1.1.368, 2.1.1.60). Catalysed by [histone H3]-lysine9 N-trimethyltransferase EHMT: 120078619, SUVH4, 120090088; [histone H3]-lysine4/36 N-trimethyltransferase SMYD: SDG37; [histone H3]-lysine27 N-trimethyltransferase EZH2: SWN; [histone H3]-lysine36 N-dimethyltransferase SETMAR: SDG20; calmodulin-lysine N-methyltransferase: 120074669; [histone H3]-lysine4 N-trimethyltransferase ATXR3: SDG2; [histone H3]-lysine9 N-dimethyltransferase: 120072888.
Protein N6,N6-dimethyl-L-lysine => Protein N6,N6,N6-trimethyl-L-lysine. S-Adenosyl-L-methionine + Protein N6,N6-dimethyl-L-lysine <=> S-Adenosyl-L-homocysteine + Protein N6,N6,N6-trimethyl-L-lysine (R04867, EC 2.1.1.354, 2.1.1.355, 2.1.1.356, 2.1.1.60). Catalysed by [histone H3]-lysine9 N-trimethyltransferase EHMT: 120078619, SUVH4, 120090088; [histone H3]-lysine4/36 N-trimethyltransferase SMYD: SDG37; [histone H3]-lysine27 N-trimethyltransferase EZH2: SWN; calmodulin-lysine N-methyltransferase: 120074669; [histone H3]-lysine4 N-trimethyltransferase ATXR3: SDG2.
4-Trimethylammoniobutanal => 4-Trimethylammoniobutanoate. 4-Trimethylammoniobutanal + NAD+ + H2O <=> 4-Trimethylammoniobutanoate + NADH + H+ (R03283, EC 1.2.1.3). Catalysed by aldehyde dehydrogenase (NAD+): 120080226, ALDH3F1 (120069178), 120072304, 120086827, 120087223, 120087742; aldehyde dehydrogenase family 7 member A1: ALDH7B4.

This pathway is Lysine degradation - Benincasa hispida (wax gourd).
KEGG pathway bhj00310
Class: Metabolism > Amino acid metabolism
